Organism: Beta vulgaris subsp. vulgaris
Source: MapMan bin assignment (MapMan store resource 534)

Plastidial phosphoglucose isomerase (1):
bv1_007880_snqy

Plastidial phosphoglucomutase (1):
bv3_066000_riyk

ADP-glucose pyrophosphorylase complex (4):
bv1_007110_kmky, bv9_206950_yrsx, bv9_217200_yktd, bv_004380_znjm

Synthase activities (8):
bv2_039540_ztqe, bv2_046740_cftk, bv3_051810_ukzq, bv5_104250_hkdf, bv5_125350_kfkn, bv8_186180_hqgk, bv_000130_xgwe, bv_002560_gnkg

Branching enzyme (3):
bv1_021130_kmjg, bv4_088550_hpuw, bv7_160030_hzqt

ISA1-ISA2 isoamylase-type debranching complex (2):
bv5_124290_zexi, bv8_198150_nayp

MapMan bin: Carbohydrate metabolism > starch metabolism > biosynthesis
Identifier: 3.2.2
Parent bin: Carbohydrate metabolism > starch metabolism
Child terms with annotated genes: Carbohydrate metabolism > starch metabolism > biosynthesis > plastidial phosphoglucose isomerase (1); Carbohydrate metabolism > starch metabolism > biosynthesis > plastidial phosphoglucomutase (1); Carbohydrate metabolism > starch metabolism > biosynthesis > ADP-glucose pyrophosphorylase complex (4); Carbohydrate metabolism > starch metabolism > biosynthesis > starch synthase activities (8); Carbohydrate metabolism > starch metabolism > biosynthesis > starch branching enzyme (3); Carbohydrate metabolism > starch metabolism > biosynthesis > ISA1-ISA2 isoamylase-type starch debranching complex (2)
